Organism: Marinitenerispora sediminis. Proteins placed by automatic annotation (unreviewed entries).

Sub-pathway: (S)-malate from fumarate
Step 1 of 1: fumarate hydratase (EC 4.2.1.2). Genes: aspA (DEF24_01370, A0A368TBB2)
  (S)-malate = fumarate + H2O [RHEA:12460]

Sub-pathway: isocitrate from oxaloacetate
Step 2 of 2: aconitate hydratase (EC 4.2.1.3). Genes: acnA (DEF24_05600, A0A368T9H6)
  citrate = D-threo-isocitrate [RHEA:10336]

Sub-pathway: succinyl-CoA from 2-oxoglutarate (dehydrogenase route)
Step 1 of 1: dihydrolipoyllysine-residue succinyltransferase (EC 2.3.1.61); oxoglutarate dehydrogenase (succinyl-transferring) (EC 1.2.4.2). Genes: kgd (DEF24_07880, A0A368T7Y4)
  N(6)-[(R)-dihydrolipoyl]-L-lysyl-[protein] + succinyl-CoA = N(6)-[(R)-S(8)-succinyldihydrolipoyl]-L-lysyl-[protein] + CoA [RHEA:15213]
  N(6)-[(R)-lipoyl]-L-lysyl-[protein] + 2-oxoglutarate + H(+) = N(6)-[(R)-S(8)-succinyldihydrolipoyl]-L-lysyl-[protein] + CO2 [RHEA:12188]

Not placed at a step:
Other members. Genes: DEF24_23440 (A0A368SZE0), DEF24_19685 (A0A368T1R3)

Pathway: tricarboxylic acid cycle (carbohydrate metabolism) in Marinitenerispora sediminis.
